L-proline degradation into L-glutamate in Maritalea mobilis

Class: Amino-acid degradation. Proteins placed by automatic annotation (unreviewed entries).

Sub-pathway: L-glutamate from L-proline
Step 2 of 2: L-glutamate gamma-semialdehyde dehydrogenase (EC 1.2.1.88); proline dehydrogenase (EC 1.5.5.2). Genes: ATL17_2869 (A0A4R6VQ59)
  L-glutamate 5-semialdehyde + NAD(+) + H2O = L-glutamate + NADH + 2 H(+) [RHEA:30235]
  L-proline + a quinone = (S)-1-pyrroline-5-carboxylate + a quinol + H(+) [RHEA:23784]
